# C5-Branched dibasic acid metabolism - Desulfosarcina variabilis
KEGG pathway dvr00660
Organism: Desulfosarcina variabilis (Prokaryotes > Bacteria > Thermodesulfobacteriota > Desulfosarcina)
Projected from a reference pathway through KEGG orthologs, so not all of it need apply to this organism.
Only part of this genome's gene assignments is listed here.
Class: Metabolism > Carbohydrate metabolism

## Reactions
* Pyruvate => (S)-2-Acetolactate. (S)-2-Acetolactate + CO2 <=> 2 Pyruvate (R00226, EC 2.2.1.6). Catalysed by acetolactate synthase I/II/III large subunit: Dvar_55900; acetolactate synthase I/III small subunit: Dvar_38550.
